EMBL GEMs Mannheimia succiniciproducens MBEL55E: genome-scale metabolic model of Mannheimia succiniciproducens MBEL55E
Built automatically with CarveMe from the RefSeq genome (Machado et al. 2018, PMID 30192979).

The model has 1636 reactions, 1162 metabolites and 730 genes. Metabolites by compartment: cytosol 748, periplasm 238, extracellular space 176.
The model file names no subsystems; reactions are grouped by the subsystem or pathway that their identifiers have in BiGG, VMH, KEGG or MetaCyc, so a group may be only a fragment of its pathway.

Subsystems (reactions, genes):
- Exchange and demand reactions: 181, 0
- Glycerophospholipid metabolism: 161, 17
- Transport, Inner Membrane: 155, 95
- Cofactor and Prosthetic Group Biosynthesis: 140, 114
- Nucleotide Salvage Pathway: 113, 45
- Cell Envelope Biosynthesis: 109, 27
- Alternate Carbon Metabolism: 102, 79
- Transport: 69, 86
- Transport, Outer Membrane Porin: 68, 3
- Transport, extracellular: 48, 40
- Lipopolysaccharide Biosynthesis / Recycling: 42, 35
- Oxidative Phosphorylation: 35, 28
- Murein Recycling: 30, 20
- Inorganic Ion Transport and Metabolism: 30, 28
- Transport, Outer Membrane: 25, 3
- Purine and Pyrimidine Biosynthesis: 23, 18
- Arginine and proline metabolism: 19, 19
- Tyrosine, Tryptophan, and Phenylalanine Metabolism: 19, 18
- Glycolysis / Gluconeogenesis: 19, 23
- Methionine Metabolism: 16, 11
- Membrane Lipid Metabolism: 15, 16
- Valine, leucine, and isoleucine metabolism: 15, 15
- Cysteine Metabolism: 13, 21
- Threonine and Lysine Metabolism: 13, 16
- Pentose phosphate pathway: 12, 12
- Murein Biosynthesis: 12, 8
- Citric Acid Cycle: 11, 14
- Reactions with no subsystem: 11, 9
- Histidine metabolism: 11, 11
- Fatty Acid Metabolism: 10, 0
- Pyruvate metabolism: 9, 14
- Glycine and Serine Metabolism: 9, 11
- Alanine and Aspartate Metabolism: 6, 7
- Folate Metabolism: 6, 5
- Methylglyoxal Metabolism: 5, 8
- 4 hydroxyphenylacetate catabolism: 5, 1
- Anaplerotic Reactions: 5, 6
- Putative Transporters: 4, 1
- Glutamate metabolism: 4, 3
- Nitrogen metabolism: 4, 8
- Sulfur metabolism: 3, 3
- Nucleotides: 3, 3
- Energy Metabolism: 3, 2
- NAD Metabolism: 3, 1
- Glycerolipid metabolism: 2, 2
- Glyoxylate and dicarboxylate metabolism: 2, 1
- Amino acids and related molecules: 2, 2
- Biomass and maintenance functions: 2, 3
- Fructose and mannose metabolism: 2, 1
- Glycine, serine, alanine, and threonine metabolism: 2, 1
- Pyruvate Met: 1, 1
- Coenzymes and prosthetic groups: 1, 0
- ATP-driven transport: 1, 4
- ARG transport: 1, 1
- Glycine, serine and threonine metabolism: 1, 0
- Other Amino Acid Metabolism: 1, 1
- Other function: 1, 1
- Fatty acid activation: 1, 1
- Wood Ljungadhl Pathway: 1, 1
- Phosphate and sulfur: 1, 0
- Membrane bioenergetics: 1, 1
- Glyoxylate Metabolism: 1, 1
- Calvin cycle/Pentose phosphate pathway: 1, 1
- Butanoate metabolism: 1, 1
- Central Metabolism: 1, 1
- Polyprenyl Metabolism: 1, 1
- Nicotinate and nicotinamide metabolism: 1, 1
- Nitrite metabolism: 1, 1
- Amino Acid Metabolism: 1, 1
- Folate biosynthesis: 1, 1
- Vitamin B6 metabolism: 1, 1
- Galactose metabolism: 1, 1
- Raffinose Metabolism: 1, 1
- Secondary transporters: 1, 1
- SUCC transport: 1, 1
- FUM transport: 1, 3
- Carbohydrates and related molecules: 1, 1
- Cofactor and Prosthetic Group Metabolism: 1, 3

Biomass reaction Biomass reaction: 0.000215957 10-Formyltetrahydrofolate + 0.497466 L-Alanine + 0.000215957 S-Adenosyl-L-methionine + 0.286451 L-Arginine + 0.233442 L-Asparagine + 0.233442 L-Aspartate + 52.4155 ATP + 0.00504062 Calcium + 0.00504062 Chloride + 0.000557809 Coenzyme A + 9.68419e-05 Co2+ + 0.129292 CTP + 0.000686609 Cu2+ + 0.0886878 L-Cysteine + 0.0253397 DATP + 0.0261638 DCTP + 0.0261638 DGTP + 0.0253397 DTTP + 0.000215957 Flavin adenine dinucleotide oxidized + 0.00650293 Fe2+ + 0.00756142 Fe3+ + 0.254849 L-Glutamine + 0.254849 L-Glutamate + 0.59329 Glycine + 0.208303 GTP + 47.0666 H2O + 0.0917461 L-Histidine + 0.281354 L-Isoleucine + 0.189029 Potassium + 0.436303 L-Leucine + 0.332324 L-Lysine + 0.148832 L-Methionine + 0.00840103 Magnesium + 0.000215957 5,10-Methylenetetrahydrofolate + 0.000669178 Mn2+ + 9.68419e-05 Menaquinol 8 + 0.00177318 Nicotinamide adenine dinucleotide + 0.000432883 Nicotinamide adenine dinucleotide phosphate + 0.179414 L-Phenylalanine + 0.214074 L-Proline + 0.000215957 Pyridoxal 5'-phosphate + 0.000215957 Riboflavin + 0.208977 L-Serine + 0.004201 Sulfate + 0.000215957 5,6,7,8-Tetrahydrofolate + 0.000215957 Thiamine diphosphate + 0.245675 L-Threonine + 0.0550478 L-Tryptophan + 0.133541 L-Tyrosine + 0.0968419 Undecaprenyl-diphospho-N-acetylmuramoyl-(N-acetylglucosamine)-L-ala-D-glu-meso-2,6-diaminopimeloyl-D-ala-D-ala + 0.139553 UTP + 0.409798 L-Valine + 0.000330231 Zinc => 52.2462 ADP + 52.2462 H+ + 52.242 Phosphate + 0.749462 Diphosphate